# Brucella melitensis 2010724553

Carbohydrate-active enzymes of this genome, by CAZy family (locus or protein name [GenBank protein]).
Taxonomy ID: 29459
Lineage: cellular organisms; Bacteria; Pseudomonadati; Pseudomonadota; Alphaproteobacteria; Hyphomicrobiales; Brucellaceae; Brucella/Ochrobactrum group; Brucella; group; Brucella melitensis
Glycoside Hydrolases (GH) in 21 proteins; GlycosylTransferases (GT) in 33 proteins; Carbohydrate Esterases (CE) in 3 proteins; Carbohydrate-Binding Modules (CBM) in 2 proteins

GH3 (1): BFS11_04205 [AOG52640.1]
GH23 (4): BFS11_07175 [AOG53148.1]; BFS11_03100 [AOG52446.1]; BFS11_00315 [AOG51974.1]; BFS11_06855 [AOG53094.1]
GH25 (1): BFS11_06875 [AOG53098.1]
GH26 (1): BFS11_12705 [AOG54303.1]
GH73 (1): BFS11_01200 [AOG52119.1]
GH102 (1): BFS11_09760 [AOG53573.1]
GH103 (4): BFS11_10610 [AOG54835.1]; BFS11_08595 [AOG53381.1]; BFS11_06880 [AOG53099.1]; BFS11_00150 [AOG51946.1]
GH108 (2): BFS11_04715 [AOG52727.1]; BFS11_04095 [AOG52620.1]
GH140 (1): BFS11_12195 [AOG54211.1]
GHnc (3): BFS11_10605 [AOG53940.1]; BFS11_05745 [AOG52902.1]; BFS11_15565 [AOG54777.1]
GT2 (6): BFS11_10910 [AOG53992.1]; BFS11_04470 [AOG52688.1]; BFS11_12170 [AOG54207.1]; BFS11_01525 [AOG52177.1]; BFS11_10770 [AOG53967.1]; BFS11_12155 [AOG54204.1]
GT4 (10): BFS11_02565 [AOG52356.1]; BFS11_03745 (fragment) [AOG52557.1]; BFS11_04705 [AOG52725.1]; BFS11_07130 [AOG53140.1]; BFS11_12180 (fragment) [AOG54209.1]; BFS11_02610 [AOG52363.1]; BFS11_12130 [AOG54199.1]; BFS11_12120 [AOG54197.1]; BFS11_12185 (fragment) [AOG54869.1]; BFS11_12125 [AOG54198.1]
GT19 (1): BFS11_05495 [AOG52862.1]
GT25 (2): BFS11_07585 [AOG53219.1]; BFS11_01640 [AOG52197.1]
GT25+GT121 (1): BFS11_02970 [AOG52423.1]
GT26 (1): BFS11_10760 [AOG53965.1]
GT28 (1): BFS11_06800 [AOG53085.1]
GT30 (1): BFS11_11265 [AOG54051.1]
GT32 (1): BFS11_05320 [AOG52828.1]
GT51 (4): BFS11_02815 [AOG52397.1]; BFS11_08375 [AOG53838.1]; BFS11_00555 [AOG52015.1]; BFS11_04385 [AOG52672.1]
GT84+GH189+GH94 (1): BFS11_00525 [AOG52010.1]
GT119 (1): BFS11_06805 [AOG53086.1]
GTnc (2): BFS11_04700 [AOG52724.1]; BFS11_01940 [AOG52249.1]
CE4 (1): BFS11_01750 [AOG52215.1]
CE9 (1): BFS11_14405 [AOG54585.1]
CE11 (1): BFS11_06765 [AOG53078.1]
CBM50 (2): BFS11_02160 [AOG52288.1]; BFS11_04255 [AOG52649.1]